# Ribosome biogenesis in eukaryotes - Leucobacter coleopterorum
KEGG pathway leb03008
Organism: Leucobacter coleopterorum (Prokaryotes > Bacteria > Actinomycetota > Leucobacter)
Genes are placed on KEGG's reference pathway by orthology. The organism may not use every step.
Only part of this genome's gene assignments is listed here.
Class: Genetic Information Processing > Translation

Ribosomes are the cellular factories responsible for making proteins. In eukaryotes, ribosome biogenesis involves the production and correct assembly of four rRNAs and about 80 ribosomal proteins. It requires hundreds of factors not present in the mature particle. In the absence of these proteins, ribosome biogenesis is stalled and cell growth is terminated even under optimal growth conditions. The primary pre-rRNA transcript is assembled into the 90S pre-ribosome, which contains both 40S and 60S assembly factors. Within this complex, the pre-rRNA is cleaved. pre-60S ribosomes are subjected to several sequential processing steps in the nucleoplasm involving numerous assembly intermediates before it is exported to the cytoplasm and matured into the 60S ribosomal subunit. The pre-40S ribosome is matured to the small ribosomal subunit in the cytoplasm by cleavage.

Genes
G7066_08205: ribonuclease III [K03685; EC 3.1.26.3]
orn (G7066_08490): oligoribonuclease [K13288; EC 3.1.-.-]
